Organism: Asparagus officinalis

Inferred computationally, by protein orthology, from the curated rice pathway; names of forms and residue numbers follow that pathway's proteins.

Steps:

Reaction 1: geranylgeranyl diphosphate->syn-copalyl diphosphate
Reaction: geranylgeranyl diphosphate -> syn-copalyl diphosphate
Compartment: plastid stroma
Catalysed by: LOC109832398
Where:
  geranylgeranyl diphosphate = 2-trans,6-trans,10-trans-geranylgeranyl diphosphate
  syn-copalyl diphosphate = 5alpha,9beta,10alpha-labda-8(20),13-dien-15-yl diphosphate

Members (1): LOC109832398

Name of the pathway: Momilactone biosynthesis
Plant Reactome R-AOF-1119308; GO: diterpene phytoalexin biosynthetic process (GO:0051502)

Part of: Secondary metabolism